RNA biosynthesis > RNA polymerase II-dependent transcription > transcription initiation > basal transcription factor (TFIIb)
Cucumis sativus L., MapMan bin assignment (PLAZA 5.0)

Identifier: 15.3.3.2
Parent bin: RNA biosynthesis > RNA polymerase II-dependent transcription > transcription initiation

Genes assigned to this bin (1):
- CsaV3_4G028940
